A KEGG organism pathway
Organism: Methanosarcina sp. WH1 (Prokaryotes > Archaea > Methanobacteriota > Methanosarcina)
Projected from a reference pathway through KEGG orthologs, so not all of it need apply to this organism.

[Reactions]
- 3'-Phosphoadenylyl sulfate => Sulfite. Thioredoxin + 3'-Phosphoadenylyl sulfate <=> Thioredoxin disulfide + Sulfite + Adenosine 3',5'-bisphosphate (R02021, EC 1.8.4.8). Catalysed by phosphoadenosine phosphosulfate reductase: MSWH1_0363, MSWH1_1477.
- Sulfite <=> Hydrogen sulfide. Hydrogen sulfide + 3 NADP+ + 3 H2O <=> Sulfite + 3 NADPH + 3 H+ (R00858, EC 1.8.1.2). Catalysed by anaerobic sulfite reductase subunit C: MSWH1_1349.
- Sulfite <=> Hydrogen sulfide. Sulfite + 3 NADH + 3 H+ <=> Hydrogen sulfide + 3 NAD+ + 3 H2O (R10146). Catalysed by anaerobic sulfite reductase subunit C: MSWH1_1349.
- Methanethiol => Dimethyl sulfide. S-Adenosyl-L-methionine + Methanethiol <=> S-Adenosyl-L-homocysteine + Dimethyl sulfide (R11546, EC 2.1.1.334). Catalysed by methanethiol S-methyltransferase: MSWH1_1699.
- L-Homoserine => O-Succinyl-L-homoserine. Succinyl-CoA + L-Homoserine <=> CoA + O-Succinyl-L-homoserine (R01777, EC 2.3.1.46). Catalysed by homoserine O-acetyltransferase/O-succinyltransferase: MSWH1_1771.

[Other genes on the map]
- MSWH1_3151: ABC-type nitrate/sulfonate/bicarbonate transport systems, periplasmic component [K15553]
- MSWH1_3152: ABC-type nitrate/sulfonate/bicarbonate transport system, permease component [K15554]
- MSWH1_3153: ABC-type nitrate/sulfonate/bicarbonate transport system, ATPase component [K15555; EC 7.6.2.14]

Name of this pathway: Sulfur metabolism - Methanosarcina sp. WH1
KEGG pathway mef00920
Class: Metabolism > Energy metabolism
